Methylglyoxal degradation in Sphingobium indicum BiD32

Class: Secondary metabolite metabolism. Proteins placed by automatic annotation (unreviewed entries).

Sub-pathway: (R)-lactate from methylglyoxal
Step 2 of 2: hydroxyacylglutathione hydrolase (EC 3.1.2.6). Genes: gloB (EBBID32_20630, N1MKG9)
  an S-(2-hydroxyacyl)glutathione + H2O = a 2-hydroxy carboxylate + glutathione + H(+) [RHEA:21864]
